DNA replication in Paramixta manurensis

Class: Genetic information processing. Proteins placed by automatic annotation (unreviewed entries).

Member: ribonucleoside-diphosphate reductase (EC 1.17.4.1). Genes: PMPD1_2973 (A0A6M8UAS4), PMPD1_3396 (A0A6M8UBX9), PMPD1_3397 (A0A6M8UIS4)
  a 2'-deoxyribonucleoside 5'-diphosphate + [thioredoxin]-disulfide + H2O = a ribonucleoside 5'-diphosphate + [thioredoxin]-dithiol [RHEA:23252]
Other members. Genes: PMPD1_2974 (A0A6M8UHN3)
